Thiamine biosynthesis in Bryobacterales bacterium F-183

Genome GCA_016865505.2 (Acidobacteriota); 7 of 11 orthologous groups present.

- ThiC, 4-amino-2-methyl-5-hydroxymethylpyrimidine (HMP) synthase ThiC (COG0422; EC 4.1.99.17): F183_A32160 (BDC50900.1, 466 aa)
- ThiD, Hydroxymethylpyrimidine/phosphomethylpyrimidine kinase (COG0351; EC 2.7.1.49;EC 2.7.4.7): F183_A39730 (BDC51658.1, 222 aa)
- ThiS, Sulfur carrier protein ThiS (COG2104): F183_A13070 (BDC48991.1, 69 aa)
- ThiE, Thiamine monophosphate synthase (COG0352; EC 2.5.1.3): F183_A49640 (BDC52649.1, 215 aa), F183_A52370 (BDC52922.1, 186 aa)
- ThiG, Thiazole synthase ThiGH, ThiG subunit (COG2022; EC 2.8.1.10): F183_A13320 (BDC49016.1, 259 aa)
- ThiH, 2-iminoacetate synthase ThiH (COG1060; EC 4.1.99.19): F183_A22560 (BDC49940.1, 372 aa), F183_A49260 (BDC52611.1, 344 aa)
- ThiL, Thiamine monophosphate kinase (COG0611; EC 2.7.4.16): F183_A20690 (BDC49753.1, 284 aa)
Not found in this genome: ThiI (COG0301), ThiM (COG2145), ThiN (COG1564), ThiR (COG1992)
